Pathway: alpha-Linolenic acid metabolism - Alicycliphilus denitrificans BC
KEGG pathway adn00592
Organism: Alicycliphilus denitrificans BC (Prokaryotes > Bacteria > Betaproteobacteria > Alicycliphilus)
Genes are placed on KEGG's reference pathway by orthology. The organism may not use every step.
Class: Metabolism > Lipid metabolism

Reactions:
- 3-Oxo-OPC8-CoA => OPC6-CoA. OPC6-CoA + Acetyl-CoA <=> CoA + 3-Oxo-OPC8-CoA (R07891, EC 2.3.1.16). Catalysed by acetyl-CoA acyltransferase: Alide_0678, Alide_0140.
- 3-Oxo-OPC6-CoA => OPC4-CoA. OPC4-CoA + Acetyl-CoA <=> CoA + 3-Oxo-OPC6-CoA (R07895, EC 2.3.1.16). Catalysed by acetyl-CoA acyltransferase: Alide_0678, Alide_0140.
- 3-Oxo-OPC4-CoA => (+)-7-Isojasmonic acid CoA. (+)-7-Isojasmonic acid CoA + Acetyl-CoA <=> CoA + 3-Oxo-OPC4-CoA (R07899, EC 2.3.1.16). Catalysed by acetyl-CoA acyltransferase: Alide_0678, Alide_0140.
- Phosphatidylcholine => (9Z,12Z,15Z)-Octadecatrienoic acid. Phosphatidylcholine + H2O <=> 1-Acyl-sn-glycero-3-phosphocholine + (9Z,12Z,15Z)-Octadecatrienoic acid (R07859, EC 3.1.1.4). Catalysed by phospholipase A1/A2: Alide_3926.
- Phosphatidylcholine => (9Z,12Z,15Z)-Octadecatrienoic acid. Phosphatidylcholine + H2O <=> 2-Acyl-sn-glycero-3-phosphocholine + (9Z,12Z,15Z)-Octadecatrienoic acid (R07860, EC 3.1.1.32). Catalysed by phospholipase A1/A2: Alide_3926.
